Selenocysteinyl-tRNA(Sec) biosynthesis in Ureibacillus xyleni

Class: Aminoacyl-tRNA biosynthesis. Proteins placed by automatic annotation (unreviewed entries).

Sub-pathway: L-seryl-tRNA(Sec) from L-serine and tRNA(Sec)
Step 1 of 1: serine--tRNA ligase (EC 6.1.1.11). Genes: serS (SAMN05880501_11955, A0A285TVG2)
  tRNA(Sec) + L-serine + ATP = L-seryl-tRNA(Sec) + AMP + diphosphate + H(+) [RHEA:42580]
  tRNA(Ser) + L-serine + ATP = L-seryl-tRNA(Ser) + AMP + diphosphate + H(+) [RHEA:12292]
